Glycerolipid metabolism - Streptococcus ilei I-P16
KEGG pathway sip00561
Organism: Streptococcus ilei I-P16 (Prokaryotes > Bacteria > Bacilli > Streptococcus)
Genes are placed on KEGG's reference pathway by orthology. The organism may not use every step.
Class: Metabolism > Lipid metabolism

[Reactions]
* 1-Acyl-sn-glycerol 3-phosphate => Phosphatidate. Phosphatidate + CoA <=> 1-Acyl-sn-glycerol 3-phosphate + Acyl-CoA (R02241, EC 2.3.1.51). Catalysed by 1-acyl-sn-glycerol-3-phosphate acyltransferase: N597_02560.
* Glycerol => sn-Glycerol 3-phosphate. ATP + Glycerol <=> ADP + sn-Glycerol 3-phosphate (R00847, EC 2.7.1.30). Catalysed by glycerol kinase: glpK (N597_05225).
* Acyl phosphate + sn-Glycerol 3-phosphate => 1-Acyl-sn-glycerol 3-phosphate. Acyl phosphate + sn-Glycerol 3-phosphate <=> 1-Acyl-sn-glycerol 3-phosphate + Orthophosphate (R12241, EC 2.3.1.275). Catalysed by acyl phosphate:glycerol-3-phosphate acyltransferase: N597_03875.
* 1,2-Diacyl-sn-glycerol => Phosphatidate. ATP + 1,2-Diacyl-sn-glycerol <=> ADP + Phosphatidate (R02240, EC 2.7.1.107). Catalysed by diacylglycerol kinase (ATP): N597_05380.
* Diglucosyldiacylglycerol => Glycerophosphoglycoglycerolipid. Phosphatidylglycerol + Diglucosyldiacylglycerol <=> 1,2-Diacyl-sn-glycerol + Glycerophosphoglycoglycerolipid (R05081, EC 2.7.8.20). Catalysed by lipoteichoic acid synthase: N597_05370.
* Digalactosyl-diacylglycerol => 1,2-Diacyl-3-beta-D-galactosyl-sn-glycerol. Digalactosyl-diacylglycerol + H2O <=> 1,2-Diacyl-3-beta-D-galactosyl-sn-glycerol + D-Galactose (R04470, EC 3.2.1.22). Catalysed by alpha-galactosidase: N597_03195.
* 1,2-Diacyl-sn-glycerol => 1,2-Diacyl-3-alpha-D-glucosyl-sn-glycerol. UDP-glucose + 1,2-Diacyl-sn-glycerol <=> UDP + 1,2-Diacyl-3-alpha-D-glucosyl-sn-glycerol (R10850, EC 2.4.1.337). Catalysed by 1,2-diacylglycerol 3-alpha-glucosyltransferase: N597_06325.
* 1,2-Diacyl-3-alpha-D-glucosyl-sn-glycerol => alpha-Kojibiosyldiacylglycerol. UDP-glucose + 1,2-Diacyl-3-alpha-D-glucosyl-sn-glycerol <=> UDP + alpha-Kojibiosyldiacylglycerol (R05164, EC 2.4.1.208). Catalysed by 1,2-diacylglycerol-3-alpha-glucose alpha-1,2-glucosyltransferase: N597_06330.
* alpha-Kojibiosyldiacylglycerol => Glycerophosphoglycoglycerolipid. Phosphatidylglycerol + alpha-Kojibiosyldiacylglycerol <=> 1,2-Diacyl-sn-glycerol + Glycerophosphoglycoglycerolipid (R10849, EC 2.7.8.20). Catalysed by lipoteichoic acid synthase: N597_05370.
* Glycerol <=> Glycerone. Glycerol + NAD+ <=> Glycerone + NADH + H+ (R01034, EC 1.1.1.6). Catalysed by glycerol dehydrogenase: gldA (N597_00630).
* D-Glycerate => 2-Phospho-D-glycerate. D-Glycerate + ATP <=> 2-Phospho-D-glycerate + ADP (R08572, EC 2.7.1.165). Catalysed by glycerate 2-kinase: N597_06015.
* Acyl-[acyl-carrier protein] => Acyl phosphate. Acyl-[acyl-carrier protein] + Orthophosphate <=> Acyl phosphate + Acyl-carrier protein (R12240, EC 2.3.1.274). Catalysed by phosphate acyltransferase: N597_09380.

[Compounds on the reference map, across all species]
UDP-glucose; Acyl-CoA; sn-Glycerol 3-phosphate; D-Glucose 1-phosphate; Glycerone phosphate; Glycerol; Fatty acid; Acyl-[acyl-carrier protein]; Glycerone; 3-Phospho-D-glycerate; D-Glycerate; Phosphatidate; Triacylglycerol; D-Glyceraldehyde; 2-Phospho-D-glycerate; 1,2-Diacyl-sn-glycerol; 1-Acyl-sn-glycerol 3-phosphate; 3-Hydroxypropanal; 1-Acylglycerol; Acyl phosphate; Propane-1,3-diol; 1,2-Diacyl-3-beta-D-galactosyl-sn-glycerol; 3-D-Glucosyl-1,2-diacylglycerol; 2-Acyl-3-O-(beta-D-galactosyl)-sn-glycerol; 1,2-Diacyl-3-[3-(alpha-D-N-acetylneuraminyl)-beta-D-galactosyl]-sn-glycerol; 3-beta-D-Galactosyl-sn-glycerol; Digalactosyl-diacylglycerol; Acyl1-monogalactosyl-diacylglycerol; Diglucosyldiacylglycerol; Glycerophosphoglycoglycerolipid; Lipoteichoic acid; 1,2-Diacyl-3-alpha-D-glucosyl-sn-glycerol; alpha-Kojibiosyldiacylglycerol; UDP-6-sulfoquinovose; Sulfoquinovosyldiacylglycerol; Glycerophosphoglycoglycerolipid; Lipoteichoic acid; 1,2-Diacyl-3-O-[beta-D-galactosyl-(1->6)-beta-D-galactosyl]-sn-glycerol

[Related pathways]
* Glycolysis / Gluconeogenesis; Glycerophospholipid metabolism
